One subsystem of Klebsiella_quasipneumoniae_IIIF3SW_P1 (RamanLab/Metabolic-Modelling-of-the-ISS-Microbiome), a genome-scale metabolic model of Klebsiella quasipneumoniae: 3 reactions.
The model file names no subsystems; reactions are grouped by the subsystem or pathway that their identifiers have in BiGG, VMH, KEGG or MetaCyc, so a group may be only a fragment of its pathway.

1. 5-methyltetrahydrofolate:NADP+ oxidoreductase, EC 1.5.1.20
   5-10-Methylenetetrahydrofolate + H+ + NADPH => 5-Methyltetrahydrofolate + NADP  (cytosol)

2. 5,6,7,8-Tetrahydrofolate:NAD+ oxidoreductase, EC 1.5.1.3
   Folate + 2 NADH + 2 H+ => 2 NAD + Tetrahydrofolate  (cytosol)

3. 10-formyltetrahydrofolate:NADP+ oxidoreductase, EC 1.5.1.6
   Tetrahydrofolate + CO2 + H+ + NADPH => H2O + NADP + 10-Formyltetrahydrofolate  (cytosol)

Subsystem: One carbon pool by folate